Organism: Secundilactobacillus odoratitofui DSM 19909 = JCM 15043. Proteins placed by automatic annotation (unreviewed entries).

Sub-pathway: glycine from L-serine
Step 1 of 1: glycine hydroxymethyltransferase (EC 2.1.2.1). Genes: glyA (FD04_GL002275, A0A0R1M538)
  (6R)-5,10-methylene-5,6,7,8-tetrahydrofolate + glycine + H2O = (6S)-5,6,7,8-tetrahydrofolate + L-serine [RHEA:15481]

Pathway: glycine biosynthesis (amino-acid biosynthesis) in Secundilactobacillus odoratitofui DSM 19909 = JCM 15043.
